AMP biosynthesis via de novo pathway in Nocardia aurantiaca

Class: Purine metabolism. Proteins placed by automatic annotation (unreviewed entries).

Sub-pathway: AMP from IMP
Step 1 of 2: adenylosuccinate synthase (EC 6.3.4.4). Genes: purA (GLP40_19015, A0A6I3KZC9), purA (GLP40_19865, A0A6I3L2E3)
  IMP + L-aspartate + GTP = N(6)-(1,2-dicarboxyethyl)-AMP + GDP + phosphate + 2 H(+) [RHEA:15753]
Step 2 of 2: adenylosuccinate lyase (EC 4.3.2.2). Genes: GLP40_00400 (A0A6I3KS16)
  N(6)-(1,2-dicarboxyethyl)-AMP = fumarate + AMP [RHEA:16853]
  (2S)-2-[5-amino-1-(5-phospho-beta-D-ribosyl)imidazole-4-carboxamido]succinate = 5-amino-1-(5-phospho-beta-D-ribosyl)imidazole-4-carboxamide + fumarate [RHEA:23920]
